A KEGG organism pathway
Organism: Eggerthella sp. YY7918 (Prokaryotes > Bacteria > Actinomycetota > Eggerthella)
Derived from the reference map by orthology, which does not show that the pathway is active here.

[Reactions]
- Oxaloacetate + Propanoyl-CoA <=> 2-Methylcitrate. 2-Methylcitrate + CoA <=> Propanoyl-CoA + Oxaloacetate + H2O (R00931, EC 2.3.3.5). Catalysed by 2-methylcitrate synthase: GltA (EGYY_27620).
- (Z)-But-2-ene-1,2,3-tricarboxylate <=> (2S,3R)-3-Hydroxybutane-1,2,3-tricarboxylate. (2S,3R)-3-Hydroxybutane-1,2,3-tricarboxylate <=> (Z)-But-2-ene-1,2,3-tricarboxylate + H2O (R04425, EC 4.2.1.99). Catalysed by aconitate hydratase A / 2-methylisocitrate dehydratase: EGYY_04130.
- Propanoyl-CoA <=> Propionyladenylate. Propionyladenylate + CoA <=> AMP + Propanoyl-CoA (R00926, EC 6.2.1.1). Catalysed by acetyl-CoA synthetase: EGYY_13450, EGYY_13520.
- Propionyladenylate <=> Propanoate. ATP + Propanoate <=> Diphosphate + Propionyladenylate (R01354, EC 6.2.1.1). Catalysed by acetyl-CoA synthetase: EGYY_13450, EGYY_13520.
- Propanoyl-CoA => 2-Oxobutanoate. 2 Oxidized ferredoxin + 2-Oxobutanoate + CoA <=> 2 Reduced ferredoxin + Propanoyl-CoA + CO2 + 2 H+ (R01199, EC 1.2.7.1). Catalysed by pyruvate ferredoxin oxidoreductase alpha subunit: PorA (EGYY_23130); pyruvate ferredoxin oxidoreductase beta subunit: PorB (EGYY_23120); pyruvate ferredoxin oxidoreductase gamma subunit: PorG (EGYY_23140).
- Propanoyl phosphate <=> Propanoyl-CoA. Propanoyl-CoA + Orthophosphate <=> Propanoyl phosphate + CoA (R00921, EC 2.3.1.8). Catalysed by phosphate acetyltransferase: EGYY_07750, EGYY_13150.
- Propanoate <=> Propanoyl phosphate. ATP + Propanoate <=> ADP + Propanoyl phosphate (R01353, EC 2.7.2.1). Catalysed by acetate kinase: EGYY_13130, EGYY_22720.
- Acetyl-CoA => Malonyl-CoA. ATP + Acetyl-CoA + HCO3- <=> ADP + Orthophosphate + Malonyl-CoA (R00742, EC 6.4.1.2). Catalysed by acetyl-CoA carboxylase, biotin carboxylase subunit: EGYY_02570, EGYY_05880; acetyl-CoA carboxylase biotin carboxyl carrier protein: EGYY_02580.
- 2-Hydroxybutanoic acid <=> 2-Oxobutanoate. 2-Hydroxybutanoic acid + NAD+ <=> 2-Oxobutanoate + NADH + H+ (R01000, EC 1.1.1.27). Catalysed by L-lactate dehydrogenase: EGYY_05450.

The pathway described above: Propanoate metabolism - Eggerthella sp. YY7918
KEGG pathway eyy00640
Class: Metabolism > Carbohydrate metabolism
